Organism: Prolixibacter bellariivorans. Proteins placed by automatic annotation (unreviewed entries).

Member: glucuronate isomerase (EC 5.3.1.12). Genes: uxaC (PbJCM13498_22940, A0A5M4B0L8)
  D-glucuronate = D-fructuronate [RHEA:13049]
  aldehydo-D-galacturonate = keto-D-tagaturonate [RHEA:27702]
Member: mannonate dehydratase (EC 4.2.1.8). Genes: uxuA (PbJCM13498_02580, A0A5M4ATZ0)
  D-mannonate = 2-dehydro-3-deoxy-D-gluconate + H2O [RHEA:20097]

Pathway: pentose and glucuronate interconversion (carbohydrate metabolism) in Prolixibacter bellariivorans.
